# Cell wall organisation > pectin > rhamnogalacturonan I > modification and degradation > alpha-L-arabinofuranosidase activities > bifunctional alpha-L-arabinofuranosidase and beta-D-xylosidase (BXL)

Organism: Salvia bowleyana
Source: MapMan bin assignment (PLAZA 5.0)

Genes assigned to this bin (17):
- SalBow2G1039
- SalBow3G1061
- SalBow3G1357
- SalBow3G2211
- SalBow3G2975
- SalBow3G3697
- SalBow6G3152
- SalBow6G3748
- SalBow6G3889
- SalBow6G5335
- SalBow6G6263
- SalBow6G6865
- SalBow7G1318
- SalBow7G1341
- SalBow7G4113
- SalBow8G1834
- SalBow8G3335

Identifier: 21.3.2.2.4.2
Parent bin: Cell wall organisation > pectin > rhamnogalacturonan I > modification and degradation > alpha-L-arabinofuranosidase activities
